Glycine biosynthesis in Mycobacterium szulgai

Class: Amino-acid biosynthesis. Proteins placed by automatic annotation (unreviewed entries).

Sub-pathway: glycine from L-serine
Step 1 of 1: glycine hydroxymethyltransferase (EC 2.1.2.1). Genes: glyA (AWC27_25755, A0A1X2ERB4)
  (6R)-5,10-methylene-5,6,7,8-tetrahydrofolate + glycine + H2O = (6S)-5,6,7,8-tetrahydrofolate + L-serine [RHEA:15481]
